Regulon: Tp2g28610 targets
Species: Thellungiella parvula
Database: PlantRegMap
Method: promoter motif matches that lie in conserved elements or pass the FunTFBS conservation filter

Targets with a functional binding site (FunTFBS) (2):
Tp2g24730 Tp7g30480

Targets with a motif in a conserved element (69):
Tp1g04530, Tp1g06650, Tp1g10960, Tp1g12080, Tp1g12770, Tp1g16350, Tp1g18610, Tp1g18660, Tp1g19000, Tp1g19130, Tp1g19420, Tp1g27470, Tp1g29380, Tp1g29750, Tp1g33960, Tp1g34160, Tp2g02770, Tp2g06560, Tp2g10820, Tp2g12460, Tp2g14410, Tp2g16080, Tp2g18660, Tp2g19860, Tp3g01920,
Tp3g03310, Tp3g06480, Tp3g06490, Tp3g12400, Tp3g12410, Tp3g16550, Tp3g19500, Tp3g34170, Tp4g03600, Tp4g07550, Tp4g11710, Tp4g15640, Tp4g17910, Tp4g21120, Tp4g25920, Tp4g26410, Tp4g28060, Tp5g01600, Tp5g01610, Tp5g03450, Tp5g05120, Tp5g07560, Tp5g11490, Tp5g22260, Tp5g29260,
Tp6g02470, Tp6g02480, Tp6g02490, Tp6g10450, Tp6g16550, Tp6g17150, Tp6g20450, Tp6g23320, Tp6g25120, Tp6g26600, Tp6g27490, Tp6g32070, Tp6g38200, Tp6g39480, Tp7g16390, Tp7g16540, Tp7g21680, Tp7g29430, Tp7g30300
